Tricarboxylic acid cycle in Poecilia reticulata

Class: Carbohydrate metabolism. Proteins placed by automatic annotation (unreviewed entries).

Sub-pathway: isocitrate from oxaloacetate
Step 1 of 2: citrate synthase (unknown stereospecificity) (EC 2.3.3.16); citrate (Si)-synthase (EC 2.3.3.1). Genes: ENSPREG00000022588.1 (A0A3P9QGR0)
  oxaloacetate + acetyl-CoA + H2O = citrate + CoA + H(+) [RHEA:16845]
Step 2 of 2: aconitate hydratase (EC 4.2.1.3). Genes: ENSPREG00000017594.1 (A0A3P9PWS0), ENSPREG00000020672.1 (A0A3P9Q8Y1)
  citrate = D-threo-isocitrate [RHEA:10336]

Sub-pathway: succinate from succinyl-CoA (ligase route)
Step 1 of 1: succinate--CoA ligase (ADP-forming) (EC 6.2.1.5); succinate--CoA ligase (GDP-forming) (EC 6.2.1.4). Genes: SUCLG1 (A0A3P9NVU7)
  succinate + ATP + CoA = succinyl-CoA + ADP + phosphate [RHEA:17661]
  GTP + succinate + CoA = succinyl-CoA + GDP + phosphate [RHEA:22120]
Step 1 of 1: succinate--CoA ligase (GDP-forming) (EC 6.2.1.4). Genes: SUCLG2 (A0A3P9PZ68)
  GTP + succinate + CoA = succinyl-CoA + GDP + phosphate [RHEA:22120]

Sub-pathway: fumarate from succinate (eukaryal route)
Step 1 of 1: succinate dehydrogenase (EC 1.3.5.1). Genes: ENSPREG00000004951.1 (A0A3P9ND10)
  a quinone + succinate = fumarate + a quinol [RHEA:40523]
  (R)-malate + a quinone = enol-oxaloacetate + a quinol [RHEA:79827]
  (S)-malate + a quinone = enol-oxaloacetate + a quinol [RHEA:79831]
Step 1 of 1: succinate dehydrogenase (EC 1.3.5.1). Genes: ENSPREG00000013854.1 (A0A3P9PFD1)
  a quinone + succinate = fumarate + a quinol [RHEA:40523]
  (R)-malate + a quinone = enol-oxaloacetate + a quinol [RHEA:79827]
  (S)-malate + a quinone = enol-oxaloacetate + a quinol [RHEA:79831]
  a ubiquinone + succinate = a ubiquinol + fumarate [RHEA:13713]
Step 1 of 1: succinate dehydrogenase (EC 1.3.5.1). Genes: ENSPREG00000009741.1 (A0A3P9NXR0)
  a quinone + succinate = fumarate + a quinol [RHEA:40523]
  (S)-malate + a quinone = enol-oxaloacetate + a quinol [RHEA:79831]
  (R)-malate + a quinone = enol-oxaloacetate + a quinol [RHEA:79827]

Sub-pathway: (S)-malate from fumarate
Step 1 of 1: fumarate hydratase (EC 4.2.1.2). Genes: FH (A0A3P9P960)
  (S)-malate = fumarate + H2O [RHEA:12460]

Not placed at a step:
Other members. Genes: ENSPREG00000011329.1 (A0A3P9P4K9), ENSPREG00000018268.1 (A0A3P9PYU5)
